Organism: Phaseolus vulgaris
Source: CommonbeanCyc enzyme list, placed on PMN pathways by enzyme name (computationally predicted pathway/genome database)

Reactions in order:
1. 4-methyl-5-(2-phosphooxyethyl)thiazole + 4-amino-2-methyl-5-(diphosphooxymethyl)pyrimidine + H+ => thiamine phosphate + diphosphate (EC 2.5.1.3)
   enzyme: thiamine phosphate synthase, encoded by Phvul.006G216300, Phvul.009G240200, Phvul.002G097800
2. thiamine phosphate + H2O => thiamine + phosphate (EC 3.1.3.100)
   no enzyme is linked to this step in the database
3. thiamine + ATP => H+ + thiamine diphosphate + AMP (EC 2.7.6.2)
   enzyme: thiamine pyrophosphokinase, encoded by Phvul.001G206100, Phvul.004G160700

Genes (5): Phvul.006G216300, Phvul.009G240200, Phvul.002G097800, Phvul.001G206100, Phvul.004G160700

This is the pathway thiamine diphosphate biosynthesis IV (eukaryotes)

Identifier: PWY-6908
Synonyms: thiamin diphosphate biosynthesis IV (eukaryotes); vitamin B1 biosynthesis IV (eukaryotes); thiamine diphosphate biosynthesis (plants)
Pathway class: Thiamine Diphosphate Biosynthesis
Part of: superpathway of thiamine diphosphate biosynthesis III (eukaryotes)
Linked pathways: 4-amino-2-methyl-5-(diphosphooxymethyl)pyrimidine -> 4-amino-2-methyl-5-diphosphomethylpyrimidine biosynthesis II; 4-methyl-5-(2-phosphooxyethyl)thiazole -> thiazole biosynthesis III
Evidence in the reference record: computational

Summary (from the reference record of this pathway):
General Background Thiamine diphosphate, also known as vitamin B1, is known to play a fundamental role in energy metabolism. It is an essential cofactor for a variety of enzymes such as transketolase, pyruvate dehydrogenase, pyruvate decarboxylase, and α-ketoglutarate dehydrogenase [PMID 15326535]. Its discovery followed from the original early research on the anti-beriberi factor found in rice bran. Beriberi, a neurological disease, was particularly prevalent in Asia, where the refining of rice resulted in the removal of the thiamine-containing husk. Thiamine is synthesized de novo by microorganisms, plants and some lower eukaryotes (e.g. Plasmodium), but not by higher eukaryotes, which must obtain it through their diet. About This Pathway Thiamine biosynthesis is composed of the separate formation of the pyrimidine and thiazole moieties, which are subsequently coupled to form thiamine phosphate (see thiamine diphosphate biosynthesis II (Bacillus)). This pathway describes the last part of the thiamine biosynthesis pathway in Staphylococcus aureus - the coupling of the two moieties of thiamine, the thiazole and the pyrimidine, forming thiamine phosphate, and its phosphorylation to the biologically active form, thiamine diphosphate. While most bacteria achieve this phosphorylation in a single step, catalyzed by thiamine monophosphate kinase (thiL) (see thiamine diphosphate biosynthesis II (Bacillus)), eukaryotes lack that enzyme and instead utilize a pathway where thiamine phosphate is first dephosphorylated to thiamine, which is then diphosphorylated to thiamine diphosphate (see superpathway of thiamine diphosphate biosynthesis III (eukaryotes)) [PMID 19888457]. The first step in this pathway is catalyzed in Arabidopsis by the TH1 gene product, a multifunctional, chloroplast-localized protein capable of catalyzing several sequential steps in thiamine (vitamin B1) biosynthesis [PMID 17174261, 16666289]. The next step, Thiamine phosphate phosphatase, has been detected in partially purified Arabidopsis extracts, and was associated with a low molecular weight (~10 kD) protein [PMID 16666289]. However, the exact identity of this enzyme is still not known. The last step in the pathway is catalyzed in Arabidopsis by two similar cytosolic proteins, TPK1 and TPK2 [PMID 17611796]. The subcellular compartmentalization of thiamine biosynthesis is a subject of on-going investigation. While the Arabidopsis proteins TH1, ThiC, and TH1, which catalyze the early parts of the pathway, all localize to the chloroplasts [PMID 18048325, 18332905, 17174261, 11575719], the downstream TPK1 and TPK2 enzymes are both cytosolic in Arabidopsis [PMID 17611796], suggesting that intermediates in the vitamin B1 biosynthesis pathway may need to be transported out of organelles for TPP synthesis to be completed.
